Photosynthesis > photophosphorylation > photosystem II > photosynthetic acclimation > regulatory phosphorylation > phosphatase (PBCP)
Chenopodium quinoa, MapMan bin assignment (MapMan store resource 546)

Identifier: 1.1.1.5.1.4
Parent bin: Photosynthesis > photophosphorylation > photosystem II > photosynthetic acclimation > regulatory phosphorylation

Genes assigned to this bin (2):
- aur62001881-ra
- aur62006519-ra
